EMBL GEMs Mediterranea massiliensis Marseille P2645: Tyrosine, Tryptophan, and Phenylalanine Metabolism
Organism: Mediterranea massiliensis Marseille P2645
24 reactions and 25 genes.
The model file names no subsystems; reactions are grouped by the subsystem or pathway that their identifiers have in BiGG, VMH, KEGG or MetaCyc, so a group may be only a fragment of its pathway.

1. 3-deoxy-D-arabino-heptulosonate 7-phosphate synthetase (DDPA), EC 2.5.1.54
   D-Erythrose 4-phosphate + H2O + Phosphoenolpyruvate → 2-Dehydro-3-deoxy-D-arabino-heptonate 7-phosphate + Phosphate  (cytosol)
   Genes: BQ7483_RS01075

2. 3-dehydroquinate synthase (DHQS), EC 4.2.3.4
   2-Dehydro-3-deoxy-D-arabino-heptonate 7-phosphate → 3-Dehydroquinate + Phosphate  (cytosol)
   Genes: aroB or BQ7483_RS16150

3. 3-dehydroquinate dehydratase, irreversible (DHQTi), EC 4.2.1.10
   3-Dehydroquinate → 3-Dehydroshikimate + H2O  (cytosol)
   Genes: aroQ

4. Shikimate dehydrogenase (SHK3Dr), EC 1.1.1.282
   3-Dehydroshikimate + H+ + NADPH ⇌ NADP+ + Shikimate  (cytosol)
   Genes: BQ7483_RS00710

5. Shikimate kinase (SHKK), EC 2.7.1.71
   ATP + Shikimate → ADP + H+ + Shikimate 5-phosphate  (cytosol)
   Genes: BQ7483_RS16150

6. 3-phosphoshikimate 1-carboxyvinyltransferase (PSCVT), EC 2.5.1.19
   Phosphoenolpyruvate + Shikimate 5-phosphate ⇌ 5-O-(1-Carboxyvinyl)-3-phosphoshikimate + Phosphate  (cytosol)
   Genes: BQ7483_RS04090

7. Chorismate synthase (CHORS), EC 4.2.3.5
   5-O-(1-Carboxyvinyl)-3-phosphoshikimate → Chorismate + Phosphate  (cytosol)
   Genes: aroC

8. Anthranilate synthase (ANS), EC 4.1.3.27
   Chorismate + L-Glutamine → Anthranilate + L-Glutamate + H+ + Pyruvate  (cytosol)
   Genes: trpD or BQ7483_RS14905 or (BQ7483_RS14890 and BQ7483_RS14905)

9. Anthranilate phosphoribosyltransferase (ANPRT), EC 2.4.2.18
   Anthranilate + 5-Phospho-alpha-D-ribose 1-diphosphate → Diphosphate + N-(5-Phospho-D-ribosyl)anthranilate  (cytosol)
   Genes: trpD or BQ7483_RS14905

10. Phosphoribosylanthranilate isomerase (irreversible) (PRAIi), EC 5.3.1.24
   N-(5-Phospho-D-ribosyl)anthranilate → 1-(2-Carboxyphenylamino)-1-deoxy-D-ribulose 5-phosphate  (cytosol)
   Genes: BQ7483_RS14895

11. Indole-3-glycerol-phosphate synthase (IGPS), EC 4.1.1.48
   1-(2-Carboxyphenylamino)-1-deoxy-D-ribulose 5-phosphate + H+ → C'-(3-Indolyl)-glycerol 3-phosphate + CO2 + H2O  (cytosol)
   Genes: BQ7483_RS14895 or trpC

12. Tryptophan synthase (indoleglycerol phosphate) (TRPS1), EC 4.2.1.20
   C'-(3-Indolyl)-glycerol 3-phosphate + L-Serine → Glyceraldehyde 3-phosphate + H2O + L-Tryptophan  (cytosol)
   Genes: trpA or (BQ7483_RS09855 and trpA) or (trpB and trpA)

13. Tryptophanase (L-tryptophan) (TRPAS2), EC 4.1.99.1
   H2O + L-Tryptophan ⇌ Indole + Ammonium + Pyruvate  (cytosol)
   Genes: BQ7483_RS10780

14. Tryptophan synthase (indole) (TRPS2), EC 4.2.1.20
   Indole + L-Serine → H2O + L-Tryptophan  (cytosol)
   Genes: BQ7483_RS09855 or trpB

15. Tryptophan synthase (indoleglycerol phosphate) (TRPS3), EC 4.2.1.20
   C'-(3-Indolyl)-glycerol 3-phosphate → Glyceraldehyde 3-phosphate + Indole  (cytosol)
   Genes: trpA

16. Phenylalanine transaminase (PHETA1), EC 2.6.1.9
   2-Oxoglutarate + L-Phenylalanine ⇌ L-Glutamate + Phenylpyruvate  (cytosol)
   Genes: BQ7483_RS00355 or BQ7483_RS01070 or BQ7483_RS08885

17. Tyrosine transaminase (TYRTA), EC 2.6.1.1, 2.6.1.5, 2.6.1.57
   2-Oxoglutarate + L-Tyrosine ⇌ 3-(4-Hydroxyphenyl)pyruvate + L-Glutamate  (cytosol)
   Genes: BQ7483_RS00355 or BQ7483_RS01070 or BQ7483_RS08885

18. Indolepyruvate ferredoxin oxidoreductase (hydroxyphenylpyvurate) (IOR3b)
   3-(4-Hydroxyphenyl)pyruvate + CoA + Ferredoxin (oxidized form 4:2) ⇌ CO2 + H+ + 4 Hydroxyphenylacetyl CoA C29H42N7O18P3S + Ferredoxin (reduced form 4:2)  (cytosol)
   Genes: BQ7483_RS10435 and BQ7483_RS10440 and BQ7483_RS10445 and BQ7483_RS10450

19. Indolepyruvate ferredoxin oxidoreductase (phenylpyvurate) (IOR2b)
   CoA + Phenylpyruvate + Ferredoxin (oxidized form 4:2) ⇌ CO2 + H+ + Phenylacetyl-CoA + Ferredoxin (reduced form 4:2)  (cytosol)
   Genes: BQ7483_RS10435 and BQ7483_RS10440 and BQ7483_RS10445 and BQ7483_RS10450

20. Indolepyruvate ferredoxin oxidoreductase (IORb)
   CoA + Indolepyruvate + Ferredoxin (oxidized form 4:2) ⇌ CO2 + H+ + Ferredoxin (reduced form 4:2) + S-2-(indol-3-yl)acetyl-CoA  (cytosol)
   Genes: BQ7483_RS10435 and BQ7483_RS10440 and BQ7483_RS10445 and BQ7483_RS10450

21. Chorismate mutase (CHORM), EC 5.4.99.5
   Chorismate → Prephenate  (cytosol)
   Genes: BQ7483_RS01075 or BQ7483_RS01080 or BQ7483_RS01065

22. Prephenate dehydrogenase (PPND), EC 1.3.1.12
   NAD+ + Prephenate → 3-(4-Hydroxyphenyl)pyruvate + CO2 + NADH  (cytosol)
   Genes: BQ7483_RS01080

23. Prephenate dehydratase (PPNDH), EC 4.2.1.91
   H+ + Prephenate → CO2 + H2O + Phenylpyruvate  (cytosol)
   Genes: BQ7483_RS01065

24. Indole 3 pyruvate decarboxylase (INDPYRD), EC 4.1.1.74
   H+ + Indolepyruvate ⇌ CO2 + Indole 3 acetaldehyde  (cytosol)

Genes: trpD, BQ7483_RS14905, BQ7483_RS14890, BQ7483_RS01075, BQ7483_RS01080, BQ7483_RS01065, aroC, aroB, BQ7483_RS16150, aroQ, BQ7483_RS14895, trpC, BQ7483_RS10435, BQ7483_RS10440, BQ7483_RS10445, BQ7483_RS10450, BQ7483_RS00355, BQ7483_RS01070, BQ7483_RS08885, BQ7483_RS04090, BQ7483_RS00710, BQ7483_RS10780, trpA, BQ7483_RS09855, trpB